Pathway: beta-Alanine metabolism - Paracoccus jeotgali
KEGG pathway paru00410
Organism: Paracoccus jeotgali (Prokaryotes > Bacteria > Alphaproteobacteria > Paracoccus)
The steps and any description are KEGG's general ones. This genome's genes are matched to them by orthology.
Class: Metabolism > Metabolism of other amino acids

## Reactions
- Propenoyl-CoA <=> 3-Hydroxypropionyl-CoA. 3-Hydroxypropionyl-CoA <=> Propenoyl-CoA + H2O (R03045, EC 4.2.1.17). Catalysed by 3-hydroxyacyl-CoA dehydrogenase / enoyl-CoA hydratase / 3-hydroxybutyryl-CoA epimerase: CYR75_03300.
- 3-Oxopropanoate => Acetyl-CoA. 3-Oxopropanoate + CoA + NAD+ <=> Acetyl-CoA + CO2 + NADH + H+ (R00705, EC 1.2.1.18, 1.2.1.27). Catalysed by malonate-semialdehyde dehydrogenase (acetylating) / methylmalonate-semialdehyde dehydrogenase: mmsA (CYR75_09035).
- 3-Oxopropanoate => Acetyl-CoA. 3-Oxopropanoate + CoA + NADP+ <=> Acetyl-CoA + CO2 + NADPH + H+ (R00706, EC 1.2.1.18). Catalysed by malonate-semialdehyde dehydrogenase (acetylating) / methylmalonate-semialdehyde dehydrogenase: mmsA.
- 3-Oxopropanoate <=> beta-Alanine. L-Alanine + 3-Oxopropanoate <=> Pyruvate + beta-Alanine (R00907, EC 2.6.1.18). Catalysed by beta-alanine--pyruvate transaminase: CYR75_05950.
- beta-Alanine <=> 3-Oxopropanoate. beta-Alanine + 2-Oxoglutarate <=> 3-Oxopropanoate + L-Glutamate (R00908, EC 2.6.1.19). Catalysed by 4-aminobutyrate aminotransferase: gabT (CYR75_13740).
- 5,6-Dihydrouracil <=> 3-Ureidopropionate. 5,6-Dihydrouracil + H2O <=> 3-Ureidopropionate (R02269, EC 3.5.2.2). Catalysed by dihydropyrimidinase: hydA (CYR75_06525).
- 3-Aminopropanal => beta-Alanine. 3-Aminopropanal + NAD+ + H2O <=> beta-Alanine + NADH + H+ (R00904, EC 1.2.1.3). Catalysed by aldehyde dehydrogenase (NAD+): CYR75_01225, CYR75_01750, CYR75_15670, CYR75_07640, CYR75_15105.
- 4-Aminobutyraldehyde => 4-Aminobutanoate. 4-Aminobutyraldehyde + NAD+ + H2O <=> 4-Aminobutanoate + NADH + H+ (R02549, EC 1.2.1.3). Catalysed by aldehyde dehydrogenase (NAD+): CYR75_01225, CYR75_01750, CYR75_15670, CYR75_07640, CYR75_15105.
- 1,3-Diaminopropane => 3-Aminopropanal. 1,3-Diaminopropane + Oxygen + H2O <=> 3-Aminopropanal + Ammonia + Hydrogen peroxide (R03139, EC 1.4.3.21). Catalysed by primary-amine oxidase: CYR75_13960.
